(R)-mevalonate biosynthesis in Morchella conica CCBAS932

Class: Metabolic intermediate biosynthesis. Proteins placed by automatic annotation (unreviewed entries).

Sub-pathway: (R)-mevalonate from acetyl-CoA
Step 3 of 3: hydroxymethylglutaryl-CoA reductase (NADPH) (EC 1.1.1.34). Genes: P167DRAFT_169242 (A0A3N4KP00)
  (R)-mevalonate + 2 NADP(+) + CoA = (3S)-3-hydroxy-3-methylglutaryl-CoA + 2 NADPH + 2 H(+) [RHEA:15989]
